A KEGG organism pathway
Organism: Isoalcanivorax pacificus (Prokaryotes > Bacteria > other Gammaproteobacteria > Isoalcanivorax)
Genes are placed on KEGG's reference pathway by orthology. The organism may not use every step.

Reactions
* UDP-alpha-D-galactose <=> UDP-glucose. UDP-glucose <=> UDP-alpha-D-galactose (R00291, EC 5.1.3.2). Catalysed by UDP-glucose 4-epimerase: S7S_17285.
* D-Tagatose 6-phosphate <=> D-Tagatose 1,6-bisphosphate. D-Tagatose 6-phosphate + ATP <=> D-Tagatose 1,6-bisphosphate + ADP (R03236, EC 2.7.1.11). Catalysed by ATP-dependent phosphofructokinase / diphosphate-dependent phosphofructokinase: S7S_13875.
* D-Glucose 1-phosphate <=> UDP-glucose. UTP + D-Glucose 1-phosphate <=> Diphosphate + UDP-glucose (R00289, EC 2.7.7.9). Catalysed by UTP--glucose-1-phosphate uridylyltransferase: S7S_10440.
* D-Glucose 1-phosphate <=> alpha-D-Glucose 6-phosphate (R00959, EC 5.4.2.2). Catalysed by phosphomannomutase / phosphoglucomutase: S7S_00400, S7S_10425.

This pathway is Galactose metabolism - Isoalcanivorax pacificus.
KEGG pathway apac00052
Class: Metabolism > Carbohydrate metabolism
